# Ano2
Organism: Mus musculus (translated from human by orthology)
Evidence: text mining, prediction, high-throughput screens or automatic expansion of pathway diagrams; not curated as such by hand
Identifier: Q8CFW1
Protein name: Anoctamin-2

Text-mined or predicted regulation:
1. Transcription factors without a cited paper, each regulates transcription of Ano2: Ahr, Arnt, Clock, Nfkb2, Nme2, Pou4f2, Prdm14, Satb1, Six2 [ReMap, DoRothEA confidence D]; Cebpa, E2f1, Egr1, Esr1, Foxa1, Stat1, Tfap2c [PAZAR, DoRothEA confidence D]; Ctcf, Sox2 [PAZAR, ReMap, DoRothEA confidence B]; Tal1 [ARACNe-GTEx, PAZAR, ReMap, DoRothEA confidence B]